Cell cycle organisation > organelle division > plastid division > peptidoglycan system > UDP-N-acetylmuramic acid pentapeptide formation > enzyme MurF
Davidia involucrata, MapMan bin assignment (PLAZA 5.0)

Identifier: 13.6.1.8.2.4
Parent bin: Cell cycle organisation > organelle division > plastid division > peptidoglycan system > UDP-N-acetylmuramic acid pentapeptide formation

Genes assigned to this bin (1):
- Dinv07497
